Glycine, serine and threonine metabolism - Acidisarcina polymorpha
KEGG pathway abas00260
Organism: Acidisarcina polymorpha (Prokaryotes > Bacteria > Acidobacteriota > Acidisarcina)
Genes are placed on KEGG's reference pathway by orthology. The organism may not use every step.
Class: Metabolism > Amino acid metabolism

Serine is derived from 3-phospho-D-glycerate, an intermediate of glycolysis, and glycine is derived from serine. Threonine is an essential amino acid, which animals cannot synthesize. In bacteria and plants, threonine is derived from aspartate.

## Threonine biosynthesis, aspartate => homoserine => threonine (module M00018, complete in this genome)
(1) L-Aspartate => 4-Phospho-L-aspartate. ATP + L-Aspartate <=> ADP + 4-Phospho-L-aspartate (R00480, EC 2.7.2.4). Catalysed by aspartate kinase: ACPOL_1164.
(2) 4-Phospho-L-aspartate => L-Aspartate 4-semialdehyde. L-Aspartate 4-semialdehyde + Orthophosphate + NADP+ <=> 4-Phospho-L-aspartate + NADPH + H+ (R02291, EC 1.2.1.11). Catalysed by aspartate-semialdehyde dehydrogenase: ACPOL_1165, ACPOL_5580.
(3) L-Aspartate 4-semialdehyde <=> L-Homoserine. L-Homoserine + NAD+ <=> L-Aspartate 4-semialdehyde + NADH + H+ (R01773, EC 1.1.1.3). Catalysed by homoserine dehydrogenase: ACPOL_5970. Alternatively: L-Homoserine + NADP+ <=> L-Aspartate 4-semialdehyde + NADPH + H+ (R01775, EC 1.1.1.3). Catalysed by homoserine dehydrogenase: ACPOL_5970.
(4) L-Homoserine => O-Phospho-L-homoserine. ATP + L-Homoserine <=> ADP + O-Phospho-L-homoserine (R01771, EC 2.7.1.39). Catalysed by homoserine kinase: ACPOL_0146.
(5) O-Phospho-L-homoserine => L-Threonine. O-Phospho-L-homoserine + H2O <=> L-Threonine + Orthophosphate (R01466, EC 4.2.3.1). Catalysed by threonine synthase: ACPOL_1030, ACPOL_0147, ACPOL_6078.

## Glycine cleavage system (module M00621, complete in this genome)
(1) Glycine + Lipoylprotein <=> [Protein]-S8-aminomethyldihydrolipoyllysine + CO2 (R03425, EC 1.4.4.2). Catalysed by glycine cleavage system P protein (glycine dehydrogenase) subunit 1: ACPOL_4396; glycine cleavage system P protein (glycine dehydrogenase) subunit 2: ACPOL_4395.
(2) [Protein]-S8-aminomethyldihydrolipoyllysine + Tetrahydrofolate <=> Dihydrolipoylprotein + 5,10-Methylenetetrahydrofolate + Ammonia (R04125, EC 2.1.2.10). Catalysed by glycine cleavage system T protein (aminomethyltransferase): ACPOL_4398.
(3) Dihydrolipoylprotein => Lipoylprotein. Dihydrolipoylprotein + NAD+ <=> Lipoylprotein + NADH + H+ (R03815, EC 1.8.1.4). Catalysed by dihydrolipoyl dehydrogenase: ACPOL_4296.
(4) From the substrate of step 2: Glycine + Tetrahydrofolate => Ammonia + 5,10-Methylenetetrahydrofolate. Glycine + Tetrahydrofolate + NAD+ <=> 5,10-Methylenetetrahydrofolate + Ammonia + CO2 + NADH + H+ (R01221, EC 1.4.1.27). Catalysed by glycine cleavage system P protein (glycine dehydrogenase) subunit 1: ACPOL_4396; glycine cleavage system P protein (glycine dehydrogenase) subunit 2: ACPOL_4395; dihydrolipoyl dehydrogenase: ACPOL_4296; glycine cleavage system T protein (aminomethyltransferase): ACPOL_4398; glycine cleavage system H protein: ACPOL_4397.

## Serine biosynthesis, glycerate-3P => serine (module M00020, partly present)
(1) 3-Phospho-D-glycerate <=> 3-Phosphonooxypyruvate. 3-Phospho-D-glycerate + NAD+ <=> 3-Phosphonooxypyruvate + NADH + H+ (R01513, EC 1.1.1.95). Catalysed by D-3-phosphoglycerate dehydrogenase / 2-oxoglutarate reductase: ACPOL_1989.
(2) 3-Phosphonooxypyruvate <=> O-Phospho-L-serine. Reaction R04173. No gene is listed for this step.
(3) O-Phospho-L-serine => L-Serine. O-Phospho-L-serine + H2O <=> L-Serine + Orthophosphate (R00582, EC 3.1.3.3). Catalysed by phosphoserine phosphatase: ACPOL_2164.

## Further reactions
  Glycine <=> L-Serine. 5,10-Methylenetetrahydrofolate + Glycine + H2O <=> Tetrahydrofolate + L-Serine (R00945, EC 2.1.2.1). Catalysed by glycine hydroxymethyltransferase: ACPOL_2092.
  L-Serine => Pyruvate. L-Serine <=> Pyruvate + Ammonia (R00220, EC 4.3.1.17, 4.3.1.19). Catalysed by L-serine dehydratase: ACPOL_1723; threonine dehydratase: ACPOL_2523.
  Betaine aldehyde => Betaine. Betaine aldehyde + NAD+ + H2O <=> Betaine + NADH + 2 H+ (R02565, EC 1.2.1.8). Catalysed by betaine-aldehyde dehydrogenase: ACPOL_3774.
  Betaine aldehyde => Betaine. Betaine aldehyde + NADP+ + H2O <=> Betaine + NADPH + 2 H+ (R02566, EC 1.2.1.8). Catalysed by betaine-aldehyde dehydrogenase: ACPOL_3774.
  L-Threonine <=> Glycine. L-Threonine <=> Glycine + Acetaldehyde (R00751, EC 4.1.2.48). Catalysed by threonine aldolase: ACPOL_4882, ACPOL_5742.
  Aminoacetone => Methylglyoxal. Aminoacetone + H2O + Oxygen <=> Methylglyoxal + Ammonia + Hydrogen peroxide (R02529, EC 1.4.3.21, 1.4.3.4). Catalysed by monoamine oxidase: ACPOL_6001, ACPOL_5651; primary-amine oxidase: ACPOL_2393, ACPOL_4629, ACPOL_1801.
  Glycine <=> L-Allothreonine. L-Allothreonine <=> Glycine + Acetaldehyde (R06171, EC 4.1.2.48). Catalysed by threonine aldolase: ACPOL_4882, ACPOL_5742.
  L-Allothreonine => L-2-Amino-3-oxobutanoic acid. L-Allothreonine + NADP+ <=> L-2-Amino-3-oxobutanoic acid + NADPH + H+ (R10851, EC 1.1.1.381). Catalysed by 3-hydroxy acid dehydrogenase / malonic semialdehyde reductase: ACPOL_1150.
  L-Threonine => 2-Oxobutanoate. L-Threonine <=> 2-Oxobutanoate + Ammonia (R00996, EC 4.3.1.19). Catalysed by threonine dehydratase: ACPOL_2523.
  D-Serine <=> Pyruvate. D-Serine <=> Pyruvate + Ammonia (R00221, EC 4.3.1.18). Catalysed by D-serine dehydratase: ACPOL_3509.
  L-Serine => Phosphatidylserine. CDP-diacylglycerol + L-Serine <=> CMP + Phosphatidylserine (R01800, EC 2.7.8.8). Catalysed by CDP-diacylglycerol---serine O-phosphatidyltransferase: ACPOL_5579.
  L-Serine => L-Tryptophan. L-Serine + Indoleglycerol phosphate <=> L-Tryptophan + D-Glyceraldehyde 3-phosphate + H2O (R02722, EC 4.2.1.20). Catalysed by tryptophan synthase alpha chain: ACPOL_2015; tryptophan synthase beta chain: ACPOL_2016.
  D-Glycerate => 2-Phospho-D-glycerate. D-Glycerate + ATP <=> 2-Phospho-D-glycerate + ADP (R08572, EC 2.7.1.165). Catalysed by glycerate 2-kinase: ACPOL_6009.
  2-Phospho-D-glycerate <=> 3-Phospho-D-glycerate (R01518, EC 5.4.2.12). Catalysed by 2,3-bisphosphoglycerate-independent phosphoglycerate mutase: ACPOL_0167.

## Modules complete in this genome
  Threonine biosynthesis, aspartate => homoserine => threonine (M00018)
  Glycine cleavage system (M00621)
